Urea cycle in Beauveria brongniartii RCEF 3172

Class: Nitrogen metabolism. Proteins placed by automatic annotation (unreviewed entries).

Sub-pathway: L-ornithine and urea from L-arginine
Step 1 of 1: arginase (EC 3.5.3.1). Genes: BBO_00749 (A0A167JUW1)
  L-arginine + H2O = urea + L-ornithine [RHEA:20569]
